Histidine metabolism in Psychromonas hadalis ATCC BAA 638
Subsystem of EMBL GEMs Psychromonas hadalis ATCC BAA 638, a genome-scale metabolic model of Psychromonas hadalis ATCC BAA 638. It holds 13 reactions and 11 genes.
The model file names no subsystems; reactions are grouped by the subsystem or pathway that their identifiers have in BiGG, VMH, KEGG or MetaCyc, so a group may be only a fragment of its pathway.

- H+ + H2O + N-Formimidoyl-L-glutamate → L-Glutamate + Formamide in the cytosol. Formimidoylglutamase (EC 3.5.3.8), encoded by WP_022941537.1.
- L-Glutamate + 3-(Imidazol-4-yl)-2-oxopropyl phosphate → 2-Oxoglutarate + L-Histidinol phosphate in the cytosol. Histidinol-phosphate transaminase (EC 2.6.1.9), encoded by WP_022939800.1.
- H2O + L-Histidinol phosphate → L-Histidinol + Phosphate in the cytosol. Histidinol-phosphatase (EC 3.1.3.15), encoded by WP_022939799.1.
- H2O + L-Histidinol + 2 Nicotinamide adenine dinucleotide → 3 H+ + L-Histidine + 2 Nicotinamide adenine dinucleotide - reduced in the cytosol. Histidinol dehydrogenase (EC 1.1.1.23), encoded by WP_028866314.1.
- L-Histidine → Ammonium + Urocanate in the cytosol. Histidase r (EC 4.3.1.3), encoded by WP_022941522.1.
- H2O + Urocanate → 4-Imidazolone-5-propanoate in the cytosol. Urocanase (EC 4.2.1.49), no gene assigned.
- ATP + Alpha-D-Ribose 5-phosphate ⇌ AMP + H+ + 5-Phospho-alpha-D-ribose 1-diphosphate in the cytosol. Phosphoribosylpyrophosphate synthetase (EC 2.7.6.1), encoded by WP_028866344.1.
- ATP + 5-Phospho-alpha-D-ribose 1-diphosphate → Diphosphate + 1-(5-Phosphoribosyl)-ATP in the cytosol. ATP phosphoribosyltransferase (EC 2.4.2.17), encoded by WP_022939802.1.
- H2O + 1-(5-Phosphoribosyl)-ATP → H+ + Diphosphate + 1-(5-Phosphoribosyl)-AMP in the cytosol. Phosphoribosyl-ATP pyrophosphatase (EC 3.6.1.31), encoded by WP_022939795.1.
- H2O + 1-(5-Phosphoribosyl)-AMP → 1-(5-Phosphoribosyl)-5-[(5-phosphoribosylamino)methylideneamino]imidazole-4-carboxamide in the cytosol. Phosphoribosyl-AMP cyclohydrolase (EC 3.5.4.19), encoded by WP_022939795.1.
- 1-(5-Phosphoribosyl)-5-[(5-phosphoribosylamino)methylideneamino]imidazole-4-carboxamide ⇌ 5-[(5-phospho-1-deoxyribulos-1-ylamino)methylideneamino]-1-(5-phosphoribosyl)imidazole-4-carboxamide in the cytosol. 1-(5-phosphoribosyl)-5-[(5-phosphoribosylamino)methylideneamino)imidazole-4-carboxamide isomerase (EC 5.3.1.16), encoded by WP_022939797.1.
- L-Glutamine + 5-[(5-phospho-1-deoxyribulos-1-ylamino)methylideneamino]-1-(5-phosphoribosyl)imidazole-4-carboxamide → 5-Amino-1-(5-Phospho-D-ribosyl)imidazole-4-carboxamide + D-erythro-1-(Imidazol-4-yl)glycerol 3-phosphate + L-Glutamate + H+ in the cytosol. Imidazole-glycerol-3-phosphate synthase (EC 4.1.3.-), encoded by WP_022939796.1 and WP_022939798.1.
- D-erythro-1-(Imidazol-4-yl)glycerol 3-phosphate → H2O + 3-(Imidazol-4-yl)-2-oxopropyl phosphate in the cytosol. Imidazoleglycerol-phosphate dehydratase (EC 4.2.1.19), encoded by WP_022939799.1.

Genes: WP_022939802.1, WP_022941537.1, WP_022941522.1, WP_028866314.1, WP_022939799.1, WP_022939800.1, WP_022939796.1, WP_022939798.1, WP_022939795.1, WP_022939797.1, WP_028866344.1